# Basal cell carcinoma - Mustela putorius furo (domestic ferret)
KEGG pathway mpuf05217
Organism: Mustela putorius furo (domestic ferret) (Eukaryotes > Animals > Mammals > Carnivora)
Projected from a reference pathway through KEGG orthologs, so not all of it need apply to this organism.
Class: Human Diseases > Cancer: specific types

[Interactions and regulation (reference wiring, genes placed by orthology)]
* SHH inhibits PTCH1.
* TP53 has lost its interaction with CDKN1A, GADD45G/GADD45B/GADD45A, BAX, BAK1, DDB2 and POLK.
* SMO activates SUFU.
* SUFU has lost its interaction with GLI1/GLI2/GLI3.
* GLI1/GLI2/GLI3 induces expression of BMP2/BMP4, HHIP, GLI1, PTCH1/PTCH2 and WNT2 group (WNT2, WNT2B, WNT3A, WNT3, WNT4, WNT5A, WNT5B, WNT6, WNT7B, WNT7A, WNT8B, WNT8A, WNT9A, WNT9B, WNT10B, WNT10A, WNT11, WNT16, WNT1, 106004732 [WNT5]).
* WNT2 group activates FZD2 group (FZD2, FZD3, FZD4, FZD5, FZD6, FZD1, FZD7, FZD9, FZD10, 106003358 [FZD9_10]).
* FZD2 group activates DVL3/DVL2/DVL1.
* DVL3/DVL2/DVL1 inhibits GSK3B.
* GSK3B inhibits CTNNB1.
* CTNNB1 activates TCF7 group (TCF7, TCF7L1, TCF7L2, LEF1).
* KIF7 binds SUFU.

[Genes]
* WNT2 (101673430): protein Wnt-2 [K00182]
* WNT2B (101688821): protein Wnt-2b isoform X1 [K00182]
* WNT3A (101683083): protein Wnt-3a isoform X1 [K00312]
* WNT3 (101683842): proto-oncogene Wnt-3 isoform X1 [K00312]
* WNT4 (101687072): protein Wnt-4 isoform X1 [K00408]
* WNT5A (101675756): protein Wnt-5a [K00444]
* WNT5B (101676588): protein Wnt-5b isoform X1 [K00444]
* 106004732: atherin-like [K00444]
* WNT6 (101692089): protein Wnt-6 [K00445]
* WNT7B (101672097): protein Wnt-7b isoform X1 [K00572]
* WNT7A (101678897): protein Wnt-7a [K00572]
* WNT8B (101677277): protein Wnt-8b [K00714]
* WNT8A (101680834): LOW QUALITY PROTEIN: protein Wnt-8a [K00714]
* WNT9A (101682603): protein Wnt-9a isoform X1 [K01064]
* WNT9B (101684306): protein Wnt-9b [K01064]
* WNT10B (101672902): protein Wnt-10b [K01357]
* WNT10A (101692379): protein Wnt-10a [K01357]
* WNT11 (101680529): protein Wnt-11 [K01384]
* WNT16 (101692294): protein Wnt-16 [K01558]
* APC2 (101673283): adenomatous polyposis coli protein 2 isoform X1 [K02085]
* APC (101687635): adenomatous polyposis coli protein isoform X1 [K02085]
* CTNNB1 (101689502): catenin beta-1 [K02105]
* AXIN1 (101671201): axin-1 isoform X1 [K02157]
* BAX (101686802): apoptosis regulator BAX isoform X1 [K02159]
* FZD2 (101685770): frizzled-2 [K02235]
* FZD3 (101674595): frizzled-3 isoform X1 [K02329]
* DVL3 (101672500): segment polarity protein dishevelled homolog DVL-3 [K02353]
* DVL2 (101676333): segment polarity protein dishevelled homolog DVL-2 isoform X1 [K02353]
* DVL1 (101677876): segment polarity protein dishevelled homolog DVL-1 isoform X1 [K02353]
* FZD4 (101680102): frizzled-4 [K02354]
* FZD5 (101688794): frizzled-5 [K02375]
* FZD6 (101680838): frizzled-6 [K02376]
* FZD1 (101676104): frizzled-1 [K02432]
* FZD7 (101680312): frizzled-7 [K02432]
* TCF7 (101678117): transcription factor 7 isoform X5 [K02620]
* FZD9 (101681159): frizzled-9 [K02842]
* FZD10 (101691048): frizzled-10 [K02842]
* 106003358: frizzled-9 [K02842]
* GSK3B (101692999): glycogen synthase kinase-3 beta isoform X1 [K03083; EC 2.7.11.26]
* WNT1 (101672619): proto-oncogene Wnt-1 [K03209]
* POLK (101693891): DNA polymerase kappa [K03511; EC 2.7.7.7]
* AXIN2 (101677849): axin-2 isoform X1 [K04385]
* GADD45G (101674139): growth arrest and DNA damage-inducible protein GADD45 gamma [K04402]
* GADD45B (101678248): growth arrest and DNA damage-inducible protein GADD45 beta [K04402]
* GADD45A (101693694): growth arrest and DNA damage-inducible protein GADD45 alpha [K04402]
* TP53 (101677794): cellular tumor antigen p53 [K04451]
* TCF7L1 (101670990): transcription factor 7-like 1 [K04490]
* TCF7L2 (101676452): transcription factor 7-like 2 isoform X1 [K04491]
* LEF1 (101689480): lymphoid enhancer-binding factor 1 isoform X1 [K04492]
* BMP4 (101670047): bone morphogenetic protein 4 [K04662]
* PTCH1 (101680366): protein patched homolog 1 isoform X1 [K06225]
* SMO (101688128): smoothened homolog isoform X1 [K06226]
* SUFU (101674483): suppressor of fused homolog isoform X1 [K06229]
* GLI3 (101680405): transcriptional activator GLI3 isoform X1 [K06230]
* HHIP (101677400): hedgehog-interacting protein [K06231]
* CDKN1A (101671066): cyclin-dependent kinase inhibitor 1 [K06625]
* DDB2 (101691261): DNA damage-binding protein 2 [K10140]
* PTCH2 (101670973): protein patched homolog 2 isoform X1 [K11101]
* SHH (101681010): sonic hedgehog protein isoform X1 [K11988]
* BAK1 (101688916): bcl-2 homologous antagonist/killer isoform X3 [K14021]
* GLI1 (101687405): zinc finger protein GLI1 isoform X1 [K16797]
* GLI2 (101674831): zinc finger protein GLI2 [K16798]
* KIF7 (101675950): kinesin-like protein KIF7 [K18806]
* BMP2 (101677371): bone morphogenetic protein 2 [K21283]
